KBase model GCF_000069925.1: Folate biosynthesis
Organism: Candidatus Phytoplasma australiense
4 reactions.
The model file names no subsystems; reactions are grouped by the subsystem or pathway that their identifiers have in BiGG, VMH, KEGG or MetaCyc, so a group may be only a fragment of its pathway.

1. 2-Amino-4-hydroxy-6-(erythro-1,2,3-trihydroxypropyl) dihydropteridine triphosphate phosphohydrolase (alkaline optimum), EC 3.1.3.1
   3 H2O + 7,8-Dihydroneopterin 3'-triphosphate => 3 Phosphate + 3 H+ + Dihydroneopterin  (cytosol)

2. 2-amino-4-hydroxy-6-(D-erythro-1,2,3-trihydroxypropyl)-7,8-dihydropteridine glycolaldehyde-lyase, EC 4.1.2.25
   Dihydroneopterin => Glycolaldehyde + 6-hydroxymethyl dihydropterin  (cytosol)

3. 2-amino-4-hydroxy-6-hydroxymethyl-7,8-dihydropteridine:4-aminobenzoate 2-amino-4-hydroxydihydropteridine-6-methenyltransferase, EC 2.5.1.15
   ABEE + 6-hydroxymethyl dihydropterin => H2O + Dihydropteroate  (cytosol)

4. 7,8-dihydropteroate:L-glutamate ligase (ADP-forming), EC 6.3.2.12, 6.3.2.17
   ATP + L-Glutamate + Dihydropteroate => ADP + Phosphate + H+ + Dihydrofolate  (cytosol)